MapMan bin: Cytoskeleton > actin and tubulin folding > post-CCT Tubulin folding pathway > TFC tubulin folding cofactors > TFC-D cofactor
Species: Chondrus crispus
Database: MapMan bin assignment (Mercator4 X4, Ensembl Plants 39)
Identifier: 20.3.3.1.4
Parent bin: Cytoskeleton > actin and tubulin folding > post-CCT Tubulin folding pathway > TFC tubulin folding cofactors

Genes assigned to this bin (1):
- CHC_T00010203001 (tubulin folding cofactor D, TBCD)
